Polycyclic aromatic hydrocarbon degradation in Brucella suis biovar 1 (strain 1330)
Subsystem of Path2Models BMID000000140790, a genome-scale metabolic model of Brucella suis biovar 1 (strain 1330). It holds 7 reactions and 5 genes.
The model assigns no subsystems; reactions are grouped by the KEGG pathway of their KEGG reaction, so a group may be only a fragment of its pathway. Arrows are two-way because the pipeline did not curate directions.

1. Protocatechuate:oxygen 3,4-oxidoreductase (decyclizing), EC 1.13.11.3
   2 H(+) + 3-carboxy-cis,cis-muconate(3-) <-> 3,4-dihydroxybenzoate + dioxygen  (intracellular)
   Genes: pcaH or pcaG

2. salicylate,NADH:oxygen oxidoreductase (1-hydroxylating, decarboxylating), EC 1.14.13.1
   2 H(+) + NADH(2-) + salicylate + dioxygen <-> CO(2) + catechol + H2O + NAD(+)  (intracellular)
   Genes: BR_RS03445

3. 1-hydroxy-2-naphthoate,NADH:oxygen oxidoreductase (2-hydroxylating, decarboxylating), EC 1.14.13.1, 1.14.13.135
   2 H(+) + NADH(2-) + 1-hydroxy-2-naphthoate + dioxygen <-> CO(2) + H2O + NAD(+) + naphthalene-1,2-diol  (intracellular)
   Genes: BR_RS03445

4. R07687, EC 1.14.-.-
   2 H(+) + dioxygen + acene + 2 e(-) <-> Anthracene-9,10-dihydrodiol  (intracellular)
   Genes: BR_RS11840

5. R05657, EC 2.1.1.-
   1-phenanthrol + CH3-R <-> L-argininium(1+) + 1-methoxyphenanthrene  (intracellular)
   Genes: BR_RS07340

6. R09180, EC 2.1.1.-
   CH3-R + 1-Hydroxy-6-methoxypyrene <-> 1,6-Dimethoxypyrene + L-argininium(1+)  (intracellular)
   Genes: BR_RS07340

7. R09177, EC 2.1.1.-
   H(+) + S-adenosyl-L-homocysteine + 1-Methoxypyrene <-> S-adenosyl-L-methionine + 1-Hydroxypyrene  (intracellular)
   Genes: BR_RS07340

Genes: pcaH, pcaG, BR_RS03445, BR_RS07340, BR_RS11840